Mannose type O-glycan biosynthesis - Nesoenas mayeri (pink pigeon)
KEGG pathway nmay00515
Organism: Nesoenas mayeri (pink pigeon)
The steps and any description are KEGG's general ones. This genome's genes are matched to them by orthology.
Only part of this genome's gene assignments is listed here.
Class: Metabolism > Glycan biosynthesis and metabolism

Reactions:
  (Man)1 (Ser/Thr)1 => (GlcNAc)1 (Man)1 (Ser/Thr)1. UDP-N-acetyl-D-glucosamine + G13027 <=> UDP + G13087 (R11407, EC 2.4.1.312). Catalysed by protein O-mannose beta-1,4-N-acetylglucosaminyltransferase: POMGNT2 (308037343).
  (GlcNAc)1 (Man)1 (Ser/Thr)1 => O-mannose core M3. G13087 + UDP-N-acetyl-D-galactosamine <=> O-mannose core M3 + UDP (R12292, EC 2.4.1.313). Catalysed by beta-1,3-N-acetylgalactosaminyltransferase 2: B3GALNT2 (308039356).
  O-mannose core M3 => Phospho-core M3. O-mannose core M3 + ATP <=> Phospho-core M3 + ADP (R12293, EC 2.7.1.183). Catalysed by glycoprotein-mannosyl O6-kinase: POMK (308039816).
  (GalNAc)1 (GlcA)1 (GlcNAc)1 (Man)1 (Rib-ol)2 (Xyl)1 (P)3 (Ser/Thr)1 => (GalNAc)1 (GlcA)1 (GlcNAc)1 (Man)1 (Rib-ol)2 (Xyl)2 (P)3 (Ser/Thr)1. G13096 + UDP-D-xylose <=> G13097 + UDP (R12297, EC 2.4.2.-). Catalysed by glycosyltransferase-like protein LARGE: LARGE2 (308041454), LARGE1 (308049587).
  (GalNAc)1 (GlcA)1 (GlcNAc)1 (Man)1 (Rib-ol)2 (Xyl)2 (P)3 (Ser/Thr)1 => (GalNAc)1 (GlcA)2 (GlcNAc)1 (Man)1 (Rib-ol)2 (Xyl)2 (P)3 (Ser/Thr)1. G13097 + UDP-D-glucuronate <=> G13098 + UDP (R12298, EC 2.4.1.-). Catalysed by glycosyltransferase-like protein LARGE: LARGE2, LARGE1.
  (Man)1 (Ser/Thr)1 => (GlcNAc)1 (Man)1 (Ser/Thr)1. UDP-N-acetyl-D-glucosamine + G13027 <=> UDP + G13026 (R07619, EC 2.4.1.-). Catalysed by beta-1,2-N-acetylglucosaminyltransferase: POMGNT1 (308043313).

Other genes on the map:
  ST3GAL3 (308042765): N-acetyllactosaminide alpha-2,3-sialyltransferase (sialyltransferase 6) [K00781; EC 2.4.3.6]
  FUT9 (308039427): 4-galactosyl-N-acetylglucosaminide 3-alpha-L-fucosyltransferase [K03663; EC 2.4.1.152]
  B4GALT1 (308051993): beta-1,4-galactosyltransferase 1 [K07966; EC 2.4.1.22, 2.4.1.90, 2.4.1.38, 2.4.1.-]
  B4GALT2 (308042867): beta-1,4-galactosyltransferase 2 [K07967; EC 2.4.1.22, 2.4.1.90, 2.4.1.38, 2.4.1.-]
  B4GALT3 (308050805): beta-1,4-galactosyltransferase 3 [K07968; EC 2.4.1.90, 2.4.1.38, 2.4.1.-]
  LOC308053103 (308053103): beta-1,4-galactosyltransferase 3 [K07968; EC 2.4.1.90, 2.4.1.38, 2.4.1.-]
